Tetrahydrofolate biosynthesis in Iodobacter fluviatilis

Class: Cofactor biosynthesis. Proteins placed by automatic annotation (unreviewed entries).

Sub-pathway: 7,8-dihydrofolate from 2-amino-4-hydroxy-6-hydroxymethyl-7,8-dihydropteridine diphosphate and 4-aminobenzoate
Step 1 of 2: dihydropteroate synthase (EC 2.5.1.15). Genes: folP (C1H71_04410, A0A7G3G6H1)
  (7,8-dihydropterin-6-yl)methyl diphosphate + 4-aminobenzoate = 7,8-dihydropteroate + diphosphate [RHEA:19949]
Step 2 of 2: tetrahydrofolate synthase (EC 6.3.2.17); dihydrofolate synthase (EC 6.3.2.12). Genes: C1H71_19010 (A0A7G3GFB0)
  (6S)-5,6,7,8-tetrahydrofolyl-(gamma-L-Glu)(n) + L-glutamate + ATP = (6S)-5,6,7,8-tetrahydrofolyl-(gamma-L-Glu)(n+1) + ADP + phosphate + H(+) [RHEA:10580]
  7,8-dihydropteroate + L-glutamate + ATP = 7,8-dihydrofolate + ADP + phosphate + H(+) [RHEA:23584]
  (6R)-5,10-methylenetetrahydrofolyl-(gamma-L-Glu)(n) + L-glutamate + ATP = (6R)-5,10-methylenetetrahydrofolyl-(gamma-L-Glu)(n+1) + ADP + phosphate + H(+) [RHEA:51912]
  10-formyltetrahydrofolyl-(gamma-L-Glu)(n) + L-glutamate + ATP = 10-formyltetrahydrofolyl-(gamma-L-Glu)(n+1) + ADP + phosphate + H(+) [RHEA:51904]

Sub-pathway: 5,6,7,8-tetrahydrofolate from 7,8-dihydrofolate
Step 1 of 1: dihydrofolate reductase (EC 1.5.1.3). Genes: C1H71_18400 (A0A7G3GCI9)
  (6S)-5,6,7,8-tetrahydrofolate + NADP(+) = 7,8-dihydrofolate + NADPH + H(+) [RHEA:15009]

Not placed at a step:
Other members. Genes: folK (C1H71_12950, A0A7G3GCF9)
